Fanconi anemia pathway - Dromaius novaehollandiae (emu)
KEGG pathway dne03460
Organism: Dromaius novaehollandiae (emu) (Eukaryotes > Animals > Birds > Palaeognathae)
Derived from the reference map by orthology, which does not show that the pathway is active here.
Class: Genetic Information Processing > Replication and repair

Interactions and regulation (reference wiring, genes placed by orthology):
  The complex of ATRIP + ATR phosphorylates FANCM, FANCA, FANCG and FANCI.
  FANCM binds FAAP24 and CENPS/CENPX.
  FAAP24 binds TELO2.
  TELO2 activates ATR.
  ATR phosphorylates BRCA1.
  The complex of USP1 + WDR48 inhibits FANCL.
  The complex of FANCM + FANCG + FANCL + FAAP100 + FANCA + FANCB + UBE2T + CENPS/CENPX + FANCC + FAAP24 + HES1/HES4 + FANCE + FANCF ubiquitinates FANCI and FANCD2.
  FANCD2 activates BRCA2 and FAN1.
  BRCA2 activates RAD51.
  FAN1 activates the complex of MLH1 + PMS2.
  The complex of BLM + RMI1 + RMI2 + TOP3A/TOP3B binds FANCM and RPA1/RPA2/RPA3.
  BRIP1 binds the complex of PALB2 + BRCA2.
  BRIP1 activates the complex of MLH1 + PMS2.
  The complex of PALB2 + BRCA2 activates RAD51C.

Genes:
  REV3L (112995143): DNA polymerase zeta catalytic subunit [K02350; EC 2.7.7.7]
  TOP3A (112980427): DNA topoisomerase 3-alpha [K03165; EC 5.6.2.1]
  TOP3B (112985622): DNA topoisomerase 3-beta-1 [K03165; EC 5.6.2.1]
  POLH (112997159): DNA polymerase eta [K03509; EC 2.7.7.7]
  POLI (112994488): DNA polymerase iota isoform X1 [K03510; EC 2.7.7.7]
  POLK (112987028): DNA polymerase kappa [K03511; EC 2.7.7.7]
  REV1 (112984950): DNA repair protein REV1 [K03515; EC 2.7.7.-]
  RAD51 (112992448): DNA repair protein RAD51 homolog 1 [K04482]
  HES1 (112981670): transcription factor HES-1 isoform X1 [K06054]
  HES4 (112983470): transcription factor HES-1-like [K06054]
  ATR (112984110): serine/threonine-protein kinase ATR [K06640; EC 2.7.11.1]
  RPA1 (112986398): replication protein A 70 kDa DNA-binding subunit isoform X1 [K07466]
  MLH1 (112983906): DNA mismatch repair protein MLH1 [K08734]
  BRCA2 (112988365): breast cancer 2 susceptibility protein [K08775]
  BRCA1 (112991230): breast cancer type 1 susceptibility protein isoform X1 [K10605; EC 2.3.2.27]
  FANCL (112982704): E3 ubiquitin-protein ligase FANCL isoform X1 [K10606; EC 2.3.2.27]
  RPA2 (112984540): replication factor A2 [K10739]
  RPA3 (112982822): replication factor A3 [K10740]
  ERCC4 (112981026): DNA excision repair protein ERCC-4 [K10848; EC 3.1.-.-]
  PMS2 (112992874): DNA mismatch repair protein PMS2 [K10858]
  RAD51C (112983968): RAD51-like protein 2 [K10870]
  EME2 (112981034): crossover junction endonuclease EME2 [K10883]
  FANCA (112992303): fanconi anemia group A protein [K10888]
  FANCB (112989201): fanconi anemia group B protein [K10889]
  FANCC (112978819): fanconi anemia group C protein [K10890]
  FANCD2 (112989433): fanconi anemia group D2 protein [K10891]
  FANCE (112990384): fanconi anemia group E protein [K10892]
  FANCF (112979998): fanconi anemia group F protein [K10893]
  FANCG (112988029): fanconi anemia group G protein [K10894]
  FANCI (112996003): fanconi anemia group I protein [K10895]
  FANCM (112994083): fanconi anemia group M protein [K10896]
  PALB2 (112985385): partner and localizer of BRCA2 [K10897]
  FAAP24 (112987630): fanconi anemia-associated protein [K10898]
  BLM (112987925): Bloom syndrome protein isoform X1 [K10901; EC 5.6.2.4]
  ATRIP (112992743): ATR interacting protein [K10905]
  RMI1 (112978821): RecQ-mediated genome instability protein 1 [K10990]
  FAAP100 (112990603): fanconi anemia core complex 100 kDa subunit [K10993]
  TELO2 (112983384): telomere length regulation protein [K11137]
  CENPS (112980574): centromere protein S [K11511]
  USP1 (112988263): ubiquitin carboxyl-terminal hydrolase 1 [K11832; EC 3.4.19.12]
  UBE2T (112983884): ubiquitin-conjugating enzyme E2 T [K13960; EC 2.3.2.23]
  CENPX (112990979): centromere protein X [K15360]
  WDR48 (112981258): WD repeat-containing protein 48 [K15361]
  BRIP1 (112991963): Fanconi anemia group J protein isoform X1 [K15362; EC 5.6.2.3]
  FAN1 (112991141): fanconi-associated nuclease 1 [K15363; EC 3.1.21.-, 3.1.4.1]
  RMI2 (112981028): RecQ-mediated genome instability protein 2 [K15365]
  POLN (112990790): DNA polymerase nu [K16618; EC 2.7.7.7]
